Traes_1AL_6B108514B targets (part 4 of 16)
Triticum aestivum, PlantRegMap

Genes with the motif in their promoter, continued:
Traes_2BL_5E8661DC61, TRAES3BF072400100CFD_g, TRAES3BF115000130CFD_g, Traes_7AS_6398221B7, EPlTAEG00000000524, Traes_4AS_1798FE6D6, Traes_5DL_1170F57B2, Traes_7AS_B07C77A2C, Traes_6AL_4775D09661, TRAES3BF016100020CFD_g, Traes_6AS_81704FC36, Traes_4AL_0F17B9464, EPlTAEG00000000997, Traes_2DL_8FD45C252, Traes_4BL_CC2A8D056, Traes_2AL_C5BB3107D, Traes_2BL_8CB0E0722, Traes_3DL_A1096E78D, Traes_4DS_20734641C, Traes_5BS_4179BB1C5, Traes_1DS_733238CBB, Traes_5BL_C0367D3F5, Traes_1AS_762143EB0, Traes_2BS_CC55EDDFB, Traes_6BS_80FC3D540,
TRAES3BF024700300CFD_g, Traes_4AL_FC4D5F8FF, Traes_5AL_097E530C3, Traes_4BS_D8C3960FE, Traes_5DL_B5A2D9515, Traes_1DL_1C4636E03, Traes_4BS_BAB085ADA, Traes_2DL_F0F35E066, TRAES3BF090600010CFD_g, Traes_1BS_97E315E6A, Traes_4DL_23274585F, Traes_5AS_31C2540C0, Traes_2AL_1792BD8A2, Traes_1AL_B889C5671, Traes_7AS_8B597524D, Traes_1DS_C0811BB2B, EPlTAEG00000009364, Traes_4BS_11E8E046F, TRAES3BF096400010CFD_g, Traes_7DS_A558EA678, Traes_5BL_C14205FF3, Traes_6AS_5A93557EF, Traes_4AS_21F406D3F, Traes_3AL_B6192AB1E, Traes_6BL_DC43D4E49,
Traes_4AL_2D1616A52, Traes_7DL_EAB23BCEB, Traes_1DL_6FBC50DB3, Traes_6AL_362B70E63, Traes_4BS_5029E8DEF, Traes_6BS_0EB08434B, Traes_4AL_EBC32CD49, TRAES3BF052700050CFD_g, Traes_4BL_7F0860AB5, Traes_2DL_378E24FC1, Traes_6BS_77D8DE4BC, Traes_5DL_005C3CEF8, Traes_7AS_95E09D2FF, Traes_5BL_803BDFEC8, Traes_4DS_4A459C4D3, Traes_1DS_783351B30, Traes_4DL_CB8E1061C, Traes_1BL_4DBB547AA, Traes_5DL_FF0D44409, Traes_5DS_E8976E006, Traes_4DL_407A6806E, TRAES3BF011700060CFD_g, Traes_3AS_007024113, Traes_1DL_07672A883, EPlTAEG00000006981,
Traes_2DL_E1D16B3C9, Traes_2DL_CBB409376, Traes_4AS_87659C45B, TRAES3BF004400020CFD_g, Traes_5DS_60577DBAE, TRAES3BF067800060CFD_g, Traes_3DL_E19F901A0, Traes_3DS_51D5FA82B, Traes_1AL_54F531A7F, Traes_5DL_151DA69ED, TRAES3BF049800040CFD_g, Traes_6AL_E6B1DF9CD, Traes_4BS_A63200F27, Traes_1AL_E202B8311, Traes_7AS_D395DB0F6, TRAES3BF010400120CFD_g, Traes_7AL_764F39830, Traes_2DS_7B3742DAC1, TRAES3BF043600020CFD_g, Traes_2AL_B43DB9879, Traes_2DL_A63A5FB55, Traes_6AS_39EE7AF68, Traes_1AL_3DD474DFC, Traes_2BL_C19B52FE1, Traes_2AL_9AB6D3912,
TRAES3BF093200160CFD_g, Traes_6BL_8E9871177, Traes_1DL_CC7DA58F8, Traes_4AL_99A60A9FC, Traes_7BL_4A5D793C8, Traes_2BL_BCB1B6222, Traes_1BS_9E5BA3D1C, Traes_5AL_206C0CE33, Traes_1BL_3EA92CEB0, Traes_3AS_5B55FE613, Traes_7AL_92D982462, Traes_7BS_70611D48F, Traes_7BS_EB50DB903, Traes_2BL_AF11EA149, Traes_7DL_38929DD1E, Traes_6BS_166B874C1, Traes_4DS_083223974, EPlTAEG00000001547, Traes_2BL_D0C850E3F, Traes_6DL_36006E6FD, Traes_7DL_9D93324B5, Traes_5DL_BA6A0FC20, EPlTAEG00000003794, Traes_2AS_183423BD5, Traes_2AL_AD4A5ACF7,
Traes_7DL_67AB0F62C, Traes_1DS_6F8E6B9B6, Traes_6AS_B585573E3, TRAES3BF078800010CFD_g, Traes_7DS_D0D8AA00F, Traes_2AS_048E13951, Traes_4AS_C67AE6944, Traes_5DL_4A2DE8513, Traes_4AL_B7973571A, Traes_4AL_058C42568, EPlTAEG00000007242, EPlTAEG00000000917, Traes_1BL_1890A4983, Traes_2AS_D0075B3DA, EPlTAEG00000008853, Traes_2AL_070E500D91, Traes_1BS_FB7D1E170, Traes_7DL_6AE63DAF1, Traes_1AS_985BB33A1, EPlTAEG00000006560, EPlTAEG00000004126, Traes_6BS_7C28F07CE, Traes_7BS_07D7DA59D, Traes_1AL_4DBEBB845, Traes_1BS_5A23A63FA,
Traes_4BS_06DC8C269, Traes_1BL_11B77FFD3, Traes_2BS_1296C983D, Traes_2DS_DF3D82D2B, Traes_6DS_850F8193A, Traes_7DL_EECCC4DBF, TRAES3BF080300020CFD_g, Traes_2AL_BCD188DD3, Traes_3DL_F11A99B04, Traes_2BL_3041037F1, Traes_3AL_67D01B230, Traes_6BL_ADA9A4379, EPlTAEG00000001082, Traes_2BL_F9EE07203, Traes_2AS_BB1E9C483, Traes_7BS_52A49E491, Traes_2DL_9AB21C68A, TRAES3BF093800020CFD_g, Traes_4DL_F4EDC7AA1, Traes_4DL_A54720D73, EPlTAEG00000009490, Traes_2BL_B489E2801, Traes_1AL_5A4E3C4FC, TRAES3BF014700020CFD_g, Traes_5DL_ACA9E9BD8,
Traes_7DS_48B1388C5, Traes_2AS_6269D889E, Traes_1BL_5752F93B6, Traes_2DS_B42ACD09C, Traes_3AL_E6E9E7766, Traes_2AL_017F41CCE, TRAES3BF103300010CFD_g, Traes_1AL_55E4D53AF, EPlTAEG00000003593, Traes_4AL_E1E33D866, Traes_7AL_E34303AF4, Traes_3DS_955C15EBC, Traes_3AL_2D9F168D7, Traes_5BL_77C8E7026, TRAES3BF024700320CFD_g, Traes_2AS_54268422D, Traes_1DS_ADB14F6F8, Traes_2BS_9A62BC8C7, Traes_4BS_DB1F844C4, Traes_7AS_7A92A513A, Traes_4AS_C8CB45702, Traes_4AL_49C03FD69, Traes_1DL_96086C082, Traes_2BS_7E04C0EE9, EPlTAEG00000007364,
Traes_3DL_335E02F75, Traes_1BS_DFFD29183, EPlTAEG00000006366, Traes_7AS_0689E792C, Traes_5AL_2A666E07A, EPlTAEG00000009711, Traes_3DS_67E28C18D, Traes_4AS_88F47105E, Traes_4DS_D626A2368, EPlTAEG00000007414, Traes_3DS_10A2AC1A7, Traes_5DL_70E5AA8DF, EPlTAEG00000009717, Traes_6AS_03C74D122, Traes_6DL_AF7A7A45B, TRAES3BF024100100CFD_g, Traes_5AS_95CE89C4D, Traes_2BL_09B054BF2, Traes_5BL_AD13C503B, Traes_6AS_13B35201B, Traes_2AL_B325711E2, Traes_6DL_EC95AC355, Traes_2BS_EE34C6724, Traes_1AS_D7D6A7944, Traes_1BL_CB155E7F4,
Traes_1BS_E9A9CB13C, Traes_7DS_3213DFA78, EPlTAEG00000009028, Traes_4AL_39EBA159D, Traes_2AS_F6E2D9915, Traes_4BS_163E4BC8C, Traes_5DS_1DB0686BC, Traes_2AL_4CD0F9AF4, Traes_2AS_E05EC6605, Traes_3B_4C4F8BEDE, Traes_2DS_5E68C0CD6, Traes_5DL_E371644BC, Traes_7AS_3BD7ADF9E, Traes_1AL_EE24C4B81, Traes_4AS_61E4A741D, Traes_7AL_F0A57C0C2, Traes_5DS_903A67B97, EPlTAEG00000009459, Traes_6AS_2BDC1663A, EPlTAEG00000008039, Traes_2AS_56C089257, Traes_3AS_43C7643F7, TRAES3BF279000220CFD_g, Traes_6DS_DF4C76175, Traes_5BS_4EE11B06A,
Traes_2BL_01C1AD93A, Traes_5AL_E32D685B5, TRAES3BF009500070CFD_g, Traes_5BL_3FC9943D5, Traes_6BS_4CA215D31, Traes_4DL_43D63ABE3, Traes_2AL_AA6937D6B, Traes_5BL_D8B1C67B3, Traes_2AL_4776AC6B7, Traes_7AS_E13038BA8, Traes_7AL_353A69D0F, Traes_2BL_9E115B19F, Traes_2AS_85CD9594D, Traes_4DS_B58ADAD15, Traes_7AS_69B4D2085, EPlTAEG00000010008, Traes_5BL_D09D6962A, Traes_7AS_717C80845, Traes_6BS_B39D034D0, Traes_2BL_22224159C, Traes_1AS_4F03F69AA, Traes_4BL_3AA55AD10, Traes_6BS_F1AD4BAC6, Traes_5DL_A74ADE428, Traes_4BS_F97ED76C3,
EPlTAEG00000007786, Traes_5BL_3751B3EED, Traes_3B_159FAA97E, Traes_5DL_2D96C2BFD, Traes_4DL_A71DABDBB, Traes_4DS_56FBA9FD6, Traes_7AS_FB2A769B5, Traes_5DL_5E1EF029C, EPlTAEG00000003096, Traes_1AL_B55CC2568, Traes_5DS_DF3D82D2B2, EPlTAEG00000010052, Traes_5BL_C51074C3D, Traes_2DS_46379020A, Traes_2BL_60577DBAE, Traes_6DS_7DE1F7E59, Traes_2DL_A951E213C1, Traes_3DS_B99E505A9, Traes_5DL_6F9693CD8, Traes_7DL_37135CE6E, Traes_5BL_64F5B8F91, Traes_6BL_FCDBB1315, Traes_4BL_ED179D9DC, Traes_6DL_48BE5BFB6, Traes_1BS_92497D630,
Traes_2AS_FEBDEF579, TRAES3BF060400020CFD_g, Traes_6DL_AB1696E32, EPlTAEG00000009272, Traes_4DL_8DBE42AE9, Traes_6AL_DF4ED162A, Traes_3B_3B9D2B9F5, Traes_1AS_06ED54842, Traes_3AL_34FFDFD66, Traes_5DL_EFC12FB09, Traes_1BL_0BFA34BAC, Traes_5BL_45662533A, Traes_7BS_D91D1E29A, Traes_2AL_25E8FB175, Traes_6BL_71F509AEA, Traes_5DL_1D17F685A, Traes_2AL_57B2ACCC0, TRAES3BF089000240CFD_g, Traes_5DL_EE68C64BC, Traes_6BS_682497935, Traes_7BL_65294D713, Traes_5AL_ED3ADED51, Traes_5AL_61A545DCD, Traes_5BL_097A68729, Traes_5BL_B1F704307,
Traes_7DL_77D234B1C, Traes_5BL_73A408D2B, Traes_2BL_239F454C9, Traes_2DS_65A89094D, Traes_4DS_9F67A5263, TRAES3BF060200020CFD_RG, Traes_6DL_AD0DAD6D1, Traes_4DL_3E829438C, Traes_1BS_D4040437C, Traes_2DL_C5DF222F8, Traes_6DS_880F7228F, Traes_2BS_101E8FAC1, Traes_6DL_9FC9C02351, Traes_5BL_68BDA8BC7, Traes_1DL_58E642BD0, TRAES3BF021900010CFD_g, Traes_2AL_475532AA0, Traes_7AL_D0189D4F6, Traes_4DL_24ACCB473, Traes_7DL_97E9B7A97, EPlTAEG00000001839, EPlTAEG00000005349, Traes_1BS_EA2140D24, Traes_3DL_3AB5E01CA, Traes_7BS_4FF89B6C4,
Traes_2DL_6211E5495, Traes_2AS_FA1D507C5, Traes_1AS_7ABBF2B8D, TRAES3BF084600050CFD_g, Traes_7BL_6EAAD1A2B, Traes_7AS_1C7F06427, Traes_1BS_30DE427D5, Traes_4AS_620D02FAE, Traes_5AS_68B314EEC2, TRAES3BF171700020CFD_g, Traes_2BS_BAC89200B, TRAES3BF110800010CFD_g, Traes_2AL_ABC8C53D9, Traes_3DS_0EA003D25, Traes_7AS_A35FE54E4, Traes_1DL_AF1D10B40, Traes_2BL_3CC5F7EA6, EPlTAEG00000002816, Traes_5BS_B50671EE7, TRAES3BF093600130CFD_g, Traes_5AL_1EA22121D, TRAES3BF010400580CFD_g, EPlTAEG00000008907, Traes_7AS_6D3C580F7, Traes_7DS_D6F0B73BD,
Traes_7AS_43C7643F7, Traes_2BL_8ABF5E72E, EPlTAEG00000009511, EPlTAEG00000000498, Traes_1DL_757719220, Traes_4AS_EA0D504C8, EPlTAEG00000003927, Traes_5BL_B6A784025, Traes_1DL_318686C5D, Traes_4AL_4653F40EF, Traes_2BL_C3A63C72F1, Traes_5BL_660EDC9D6, Traes_6BL_89E415B3F, Traes_5BL_0D0ED345E, Traes_4DS_99B38CEA0, Traes_1BL_03A70CEEA, Traes_1AS_D0D1F3037, Traes_1DL_EA9245A06, Traes_2AL_9EEE624B3, Traes_2AL_3351A5CEC, Traes_2AL_7533C8057, EPlTAEG00000010106, Traes_2BL_C79272274, EPlTAEG00000002036, Traes_7DL_2D8356B05,
Traes_1DL_B38045FC5, Traes_4AL_24F8F34EE, Traes_6AL_78AB6A5EB, Traes_4AL_CC13A0D22, Traes_3DS_487DDADFF, TRAES3BF075200040CFD_g, TRAES3BF012600090CFD_g, Traes_6DL_3447CB76A, Traes_2BS_966A6C56F, Traes_1AS_3CA8D36FB, Traes_1BS_EDF594647, Traes_7AS_6FD40BD6F1, Traes_6DL_EFFCA5F6F, EPlTAEG00000008717, TRAES3BF034200050CFD_g, EPlTAEG00000009361, TRAES3BF100100090CFD_g, Traes_5DL_2B46BD9F9, Traes_5DS_F19FD75E5, Traes_1BL_5B14A32F3, EPlTAEG00000003516, Traes_2AL_73E4240F0, Traes_6BL_8D97B2C33, Traes_5BL_B795CE108, Traes_5AL_C14B0076E,
TRAES3BF015500100CFD_g, Traes_2DS_094068BB0, Traes_4BS_A58C74174, Traes_6BL_568959636, Traes_6BS_A1BCAA7ED, Traes_4AL_CA2EC7BFF1, Traes_6AL_515A1E7B3, EPlTAEG00000001901, Traes_5BS_8E32B4D41, Traes_2DS_F5AB7891C, Traes_1DL_1BEEFFA19, Traes_1DL_068407298, Traes_5BL_C97060066, Traes_4BS_BBC5C7FCA, TRAES3BF046900020CFD_g, TRAES3BF105300070CFD_g, Traes_5BL_09989E686, Traes_2BL_C0F91895A, TRAES3BF278100150CFD_g, TRAES3BF076800010CFD_TG, EPlTAEG00000007632, Traes_2AL_C6F71DD44, Traes_7DS_677D1DF9F, Traes_2BL_13568B867, EPlTAEG00000008288,
Traes_7DS_8908B158C, Traes_5AL_315285EFC, Traes_5BL_E63627BC8, Traes_2AL_4B74163D6, Traes_6BL_AE9295107, Traes_2DL_EED10DA50, TRAES3BF011100050CFD_g, Traes_3B_B226A511B, Traes_2AL_4264EC788, Traes_2BS_08CEA942B, Traes_4AL_59B858338, Traes_1DS_7DCFDE673, EPlTAEG00000006022, Traes_4AL_89D08AD10, Traes_6AL_D3D7214F1, Traes_5BS_2DB94D0A6, Traes_1BS_5F9257978, Traes_6BL_EDDFF9D8B, Traes_5DS_4875C7B73, Traes_6DS_BBF9D74E5, Traes_6DL_C44C0B6EF, Traes_4AS_AF4D76704, TRAES3BF031600010CFD_TG, Traes_7AS_B2B968048, Traes_5BL_7D8B2558B,
TRAES3BF046700020CFD_g, EPlTAEG00000006938, Traes_2AL_956419DF5, Traes_5DL_D4AC8C679, Traes_6BS_0A38324FC, Traes_5DL_431CCA490, Traes_4BL_910350342, Traes_1AS_E7B17235A, TRAES3BF266400020CFD_TG, Traes_7DS_52F1E4F62, Traes_6DL_709D2230C, Traes_5BL_4B55FFD72, Traes_2AL_85DEC70B8, Traes_2DL_8CBB9B56F, Traes_5AL_496E5A961, Traes_3AS_51E74718B, EPlTAEG00000006285, Traes_2BS_E6B24E1CD, Traes_4DL_5578D74E1, Traes_4AL_5AD9AE555, Traes_5BL_8CB7AC704, Traes_6AS_B0C62BBB8, Traes_2AL_626E15CE3, Traes_2AS_66BFD95D4, TRAES3BF062700030CFD_g,
Traes_5AL_7F8108C16, EPlTAEG00000000654, EPlTAEG00000000109, Traes_2DS_B88E0139E, Traes_5DL_5ECA6F5B4, Traes_4AS_7427141BD, Traes_1AL_0BAA20B76, Traes_5DL_EDCE34D7A, Traes_5BS_F00ABC488, TRAES3BF082800170CFD_g, Traes_5BS_F51F454B1, Traes_6DS_4DB6B70AD, Traes_4AS_43EACD151, Traes_5DL_AEF59DE90, Traes_2AS_11627F727, Traes_1BL_E1133EA59, Traes_7DL_ABEFA6DE2, Traes_7AL_E6076B3D1, Traes_5DL_268762B41, Traes_2DL_3F7338024, EPlTAEG00000003515, EPlTAEG00000009346, Traes_7BL_666E46464, Traes_4DL_7A6B3C5B4, Traes_2BL_14AB47DA7,
Traes_6AS_9C5DA684C, Traes_7AS_747D44D06, Traes_5DL_2BDBA4637, Traes_1DL_20191AC56, Traes_6AS_8B80598C6, TRAES3BF265800020CFD_g, Traes_5AS_6A1575AC3, Traes_3DL_D2A9689A9, Traes_7AS_3C1208141, Traes_7AS_451074912, Traes_5BL_68F7752D8, Traes_4BL_E90D6CB86, Traes_6BL_7C0CC7ADD, Traes_2DL_97C84F6D5, Traes_4AS_9E5A45F1C, Traes_4BL_097C26EB0, Traes_1BL_6CF35BC5D, Traes_3DL_794B10D16, Traes_5BL_4F470A05D, Traes_4AS_4FDD11A23, Traes_7AL_FB9CA62EC, EPlTAEG00000005320, Traes_7BS_17C8D2707, Traes_2AL_384C61D8C, Traes_6DS_9D36E03C6,
Traes_2BS_CA02DC5B2, TRAES3BF082100100CFD_g, Traes_6DL_B6183A4AF, Traes_1BS_09E17C245, Traes_4AS_F7C734D2D, Traes_3B_61FA856CA, TRAES3BF104700040CFD_g, Traes_6DL_31C0EE45D, EPlTAEG00000000504, Traes_2BL_E1F913FC2, Traes_1BS_09D45F3A8, Traes_5BL_BC131C4F6, Traes_4BL_42EEB1AAD, Traes_6DL_8C9332DE8, Traes_4AL_7C6CAB5FF, Traes_1AS_60577DBAE, Traes_1AS_412969CF4, Traes_6BS_8B51C6B9A, Traes_1BL_D5A79E566, Traes_5BL_19079A316, Traes_2BL_8E652062B, EPlTAEG00000006605, Traes_6DL_53C8D0FAA, TRAES3BF097400030CFD_g, Traes_7DS_5E8261598,
Traes_2BL_B2B719C14, Traes_6AS_BBF3A134B, EPlTAEG00000009727, Traes_1DL_81B7DF816, Traes_4AS_BA12D96BA, Traes_7AL_316D8D9F1, EPlTAEG00000004388, Traes_4BL_11E089AA8, TRAES3BF092300010CFD_g, Traes_2AL_BAC742B5B, Traes_2BL_E25CAC0B3, Traes_4DL_F6ECCBBB9, Traes_5AL_5C88D080A, TRAES3BF110400050CFD_g, Traes_3DL_3855A187A, Traes_2BL_A6BE13EEF, TRAES3BF019400010CFD_g, Traes_2BS_A200BF530, Traes_4AL_77913718B, Traes_4BL_3B1B4E272, EPlTAEG00000007146, EPlTAEG00000006648, TRAES3BF022700020CFD_g, Traes_6DS_09DDF826F, Traes_2DS_E2FD28BBC,
Traes_7DL_E2D79982F, Traes_2DL_12965A54A, Traes_3B_A8172D548, Traes_4AL_497775E8F, Traes_2DL_7819835A7, Traes_5BL_6E5FBD11D, EPlTAEG00000003067, Traes_4BL_CB05BD515, TRAES3BF091400380CFD_g, Traes_5AL_F81165918, Traes_5BL_A87DEB201, Traes_1BS_DA781210F, Traes_3B_636D755BB, EPlTAEG00000003995, TRAES3BF151900100CFD_g, Traes_5DL_3B115C540, EPlTAEG00000010018, Traes_2BS_019FCAD9B1, Traes_6AL_A64AF540C, Traes_5DL_46A01A4E2, TRAES3BF279000180CFD_g, Traes_5BL_675EB1905, EPlTAEG00000002729, Traes_3AL_E9A97403A, Traes_6AS_A30E75FD3,
Traes_6DS_F552896E4, Traes_4BS_D6FEDC410, Traes_2BS_9931EE821, Traes_5DL_FA3F311CA, Traes_1BS_EAEF5F7A61, Traes_4DS_4500DBC7C, Traes_2BS_7A5722857, Traes_5BL_42238ABE0, Traes_4BS_08D68724D, Traes_6DL_0CE0B6493, EPlTAEG00000010024, TRAES3BF000900030CFD_g, Traes_5DL_B6CAFFB17, Traes_5BL_CC18CAD72, Traes_2BS_879851C74, Traes_7AL_73C8ED75D, TRAES3BF013000020CFD_g, TRAES3BF087800010CFD_g, Traes_2AL_53ED138BA, Traes_2DL_EDDB62AF2, Traes_4BS_31D2C245A, Traes_7DS_DDBA70299, Traes_3AS_43DB6E983, Traes_4BS_4429F2B96, Traes_6AS_46D5BC324,
Traes_4DS_676CACEAC, Traes_5AL_45BEDB1DF, Traes_2BS_7D1E0C8FE, Traes_7DL_642923CE1, Traes_5BS_169B439C9, Traes_2BS_B98E8975C, Traes_6AS_6CEC64DAC, Traes_5BS_A206A9BC2, Traes_4BL_09E3B1683, Traes_2AL_EB6C765B6, Traes_3AS_BC76A2E7E, EPlTAEG00000000636, Traes_4DL_E8C68F6B9, Traes_3DS_C4BD7EC4C, Traes_5AL_278B5C166, Traes_2AL_2A0CFEF95, TRAES3BF071900010CFD_g, Traes_5DL_25EEE2260, Traes_2BL_79551C9AC, Traes_1AS_39A586E3E, Traes_1AS_F5BFC72C51, Traes_2BL_8FFBE8AF6, Traes_2BL_98FD69864, Traes_7DL_85376794B, Traes_6AL_05D49B5F3,
Traes_1AL_8ACE80573, Traes_6BL_05A3E68D5, Traes_5BS_8068D79C1, Traes_1DL_E0BBB4A59, EPlTAEG00000002883, Traes_4BS_46930D906, Traes_2BL_1541745A0, Traes_6AS_DF6C22BF3, Traes_6AS_ABECDDF1D, EPlTAEG00000007747, Traes_2AL_48CED2405, Traes_6BL_64C083018, Traes_2AS_DF3D82D2B, Traes_4AL_CBBD3F409, Traes_1DL_E7D77536E, Traes_2BL_76FAB7AED, Traes_4DL_CD80DAD9C, Traes_2AL_BBDB14320, Traes_5DL_B2F166A31, Traes_4BS_378D50E48, Traes_1BS_19C57B19E, Traes_7DL_5B008DC2A, Traes_2AL_C32E14F72, Traes_6DL_119F2A402, Traes_4BL_CE3B792FF,
TRAES3BF047300020CFD_g, Traes_4AL_0129C8810, Traes_7DS_BA2B07F73, Traes_5BL_CC8317627, Traes_1AS_41C91295B, Traes_1BS_F7BE85BE81, Traes_5BL_DBE7485B1, Traes_7DS_95FB6F343, Traes_1AL_A9FB6BF52, Traes_3AS_9594B1341, Traes_4DS_43C7643F7, Traes_5AL_6C347CE42, Traes_1AS_A053EC112, Traes_5AS_43C7643F7, Traes_1AL_C544E6828, Traes_7AL_05373E5CA, Traes_4DL_5DE8AC918, Traes_7AS_06AF2175D, Traes_7BL_B8DC00AAD, Traes_1AL_A4A3A0A19, Traes_4BL_ED7853AD9, EPlTAEG00000009591, Traes_7BS_1D73D1E9C, Traes_1AL_A77C27C53, Traes_2AL_324787FB6,
Traes_5AL_6C9A5537F, Traes_4DS_34122B46D1, Traes_2BS_EEB8BBB6B, TRAES3BF057900010CFD_TG, Traes_1BS_5320E59A6, Traes_5AL_A767FDC45, Traes_5AS_E5FD82E36, Traes_7DS_F61639C57, Traes_7BS_199D586AF, TRAES3BF085200030CFD_g, Traes_3DS_F163515C2, Traes_5DL_CCB946BB1, Traes_1DL_83E665871, EPlTAEG00000005352, Traes_5BL_94E56D1201, Traes_5BL_481EF6F2A, TRAES3BF104400050CFD_g, Traes_7BL_F9C74E7F5, TRAES3BF117100160CFD_g, Traes_5DS_F5534777D, Traes_6BL_F2603DC80, Traes_1BS_BC3B4E9881, Traes_7AS_836BBBB75, Traes_5BS_C2ECA1414, TRAES3BF026000030CFD_g,
Traes_5DL_87323143E, Traes_1AS_230E578D4, TRAES3BF031600030CFD_g, Traes_7AL_06400DA6C, Traes_6DL_85DFCECB1, TRAES3BF097600010CFD_g, Traes_6DL_D3FD52B03, Traes_1BL_DD29F7E69, Traes_1BL_C54EE9305, Traes_2BL_3795D5101, Traes_7DL_9834C4532, TRAES3BF058100030CFD_g, Traes_6BL_6B995E071, Traes_2BL_FDE5A101F, Traes_4DS_A5E575FE0, Traes_6AS_77C8E7026, Traes_4AL_824C5E0F6, Traes_4DS_7F3D9E4D9, Traes_5DL_C05F32EE4, Traes_1BL_9F08B6CF1, Traes_3DL_FC4D5F8FF, Traes_2AL_0FCFF1120, Traes_7AS_CC337803A, Traes_4BL_7E1CB86C9, Traes_7DS_8B69EA343,
Traes_2AL_94E56D120, Traes_4BL_F8586F807, Traes_6BL_71992735B, Traes_6BS_63501534A, TRAES3BF010700070CFD_g, Traes_5BL_228706A59, Traes_5BL_B1986DF6E, Traes_3AL_0567E1BEF, Traes_4AS_DFA1CE43B, Traes_2AL_E73F95980, Traes_2AL_5C33E37B2, Traes_1AS_390C2B15F, Traes_2AL_4D0085951, Traes_4BS_FB954A7B2, Traes_4DS_AD2883675, Traes_2BS_7D38CC007, Traes_5BL_E16E15CFB, Traes_7AL_1B1FBCDE4, Traes_4BS_B4E081148, Traes_2DS_76E14B187, Traes_4DL_D1F16C28F, Traes_7DL_A773A64E2, Traes_3DS_F419EEB6B, Traes_1BS_3D04F8758, Traes_7DS_947850CA2,
Traes_2AL_B8FA2EB53, Traes_1DS_D7F67852E, Traes_6DS_92DA5EA68, EPlTAEG00000007752, Traes_6AS_612D9738F, Traes_1BS_1D9A7E924, TRAES3BF027700010CFD_g, TRAES3BF075800040CFD_g, Traes_4BS_916A10B8B, Traes_1DL_E572E1F49, TRAES3BF008400010CFD_g, EPlTAEG00000006003, EPlTAEG00000004598, Traes_7DS_A9BD8001C, EPlTAEG00000005158, Traes_6BL_E02C30F62, Traes_2BL_F032351C0, EPlTAEG00000008334, Traes_3AS_BCC969DFF, Traes_5DL_502C1AC95, Traes_3DL_C6C6B8329, Traes_2BL_095D5C033, Traes_3DS_60577DBAE, TRAES3BF092100090CFD_g, Traes_1BS_82B47CBF7,
Traes_3B_6ECC5482A, Traes_2DL_6FC1CC85C, EPlTAEG00000001195, Traes_4BS_F574D01D6, Traes_4DL_102136B1E, Traes_2BL_9D6B34FA1, Traes_4AL_A817C78D7, Traes_4AS_5828A4E4D, TRAES3BF064800090CFD_g, Traes_6BL_C77D6EFEB, Traes_7DL_9636BFE74, Traes_5AL_EAE4843B0, Traes_7AS_C7023CC03, Traes_4AS_3EF63342E, TRAES3BF005100030CFD_NCG, Traes_4AL_5B57E68B4, Traes_4BL_6C481AE87, Traes_4BS_29B89BEFF, Traes_2BL_B9B93D597, Traes_4AL_C2A08A56A, Traes_7DL_7803A2E53, Traes_2DL_3B351BA27, Traes_5BL_6AFB71861, Traes_1BL_987C54D65, EPlTAEG00000006847,
Traes_2AS_520092B9F, Traes_4BL_09FC713DC, Traes_1DS_41CEFC4AA, TRAES3BF156900030CFD_g, Traes_2BS_8060CD111, Traes_5AS_8C24B3F76, EPlTAEG00000007287, Traes_4AL_2CCC7F140, Traes_1DS_2C5C37DF9, Traes_5BL_5B1D93E6D, Traes_2AL_8D98F7FD3, Traes_5DS_1E0720459, TRAES3BF104500010CFD_g, Traes_7DS_3880F0FD0, TRAES3BF010700030CFD_g, Traes_7BL_F8A13C9D3, Traes_1BL_D6EE01772, Traes_4AS_187E4A74B, Traes_2BL_375C8F452, Traes_5DL_DFE365D3C, Traes_4BS_C9EF0E689, Traes_2BL_4B3B4FE8F, Traes_4BS_F5042D336, EPlTAEG00000010101, Traes_2AS_1D5D72A92,
Traes_3AL_7ED7916BE, Traes_6AS_DF3D82D2B, Traes_4DL_6A47BD98B, Traes_1AS_1751C4BBF, Traes_4DL_767886DA7, Traes_7AL_5D302F77B, Traes_4AS_947102DD6, Traes_6AL_A0A31AA9F, Traes_4DS_BB124F81F, Traes_3AL_8EF6D8BB1, Traes_2BL_4E88E0F26, TRAES3BF060500090CFD_g, Traes_6AL_B3B179235, TRAES3BF012500110CFD_g, Traes_4AS_757B59E3D, Traes_1BL_C86F8C02A, Traes_1DL_1847B3E29, Traes_1DS_C956298DF, Traes_6AL_8880879A2, EPlTAEG00000005321, Traes_4AS_AC4E8530D, Traes_4AL_B4139AC4C, Traes_7AL_C817A0712, Traes_2AL_5433C1C0C, Traes_1DL_B00D340AF,
TRAES3BF036000220CFD_g, Traes_1DL_BDC7D4BB8, Traes_3AL_09E476C2D, Traes_4DL_C8977947C, Traes_6BS_5CF265676, Traes_2DS_7704B7B03, Traes_2DS_BCC054582, Traes_4AL_E6A4DCF29, Traes_4BL_7BF488997, Traes_5DS_900E5D9C6, Traes_5AL_047289738, Traes_2DS_2F6B53DD4, Traes_1AS_53644DBEA, Traes_7BS_89CB673E1, Traes_3DL_47BC792FE, Traes_2BS_D527C806E, Traes_2BS_8DCAE9C0A, Traes_4AS_18663793B, Traes_5DL_96E112714, Traes_2BL_B02CD81F8, Traes_6DS_DB325C573, Traes_5DL_B49D156B7, Traes_5BL_D011ADEC6, Traes_5BL_66F4A12B3, TRAES3BF035300060CFD_g,
EPlTAEG00000005875, EPlTAEG00000001796, Traes_6AL_9E84797A5, Traes_2BL_A38108EC0, Traes_4DL_47B80EA6B, EPlTAEG00000005396, Traes_5AL_0456115A0, Traes_3B_7E4376871, TRAES3BF020300020CFD_g, Traes_5AL_256BEC5B9, Traes_3B_51B846DCE, Traes_7DL_3640B95AB, Traes_5DL_4B776D2C8, Traes_4BL_D36FE86DE, Traes_6DL_FC4D5F8FF, Traes_5DL_FAF0D3449, Traes_6AL_9DCC5928A, EPlTAEG00000004161, Traes_5DS_54E3C6084, EPlTAEG00000001571, Traes_5BL_289FBD7DE, Traes_2AS_82CA9638C, Traes_4AL_DDA45F0401, Traes_4BS_F07A4C975, Traes_5BL_1E751EF1F,
TRAES3BF098700010CFD_ncg, Traes_4BS_0E71E135D, EPlTAEG00000007834, Traes_1AS_214352043, Traes_5DL_86E6B9648, Traes_2DS_6973E2FF5, Traes_4AS_6486B493A, Traes_2BL_A35156C50, TRAES3BF050800100CFD_g, EPlTAEG00000006249, Traes_7DS_83E945F21, Traes_2DL_7AC031AD8, Traes_6DL_365F9D5C8, Traes_7DS_A1673EBA1, Traes_2DL_6AE412E72, Traes_5BL_3CA3948CC, EPlTAEG00000006054, Traes_5DL_DBE8E64C4, Traes_1DS_D59926CEE, Traes_5BS_39093EEF6, TRAES3BF010700020CFD_g, Traes_2BS_860C0BE40, Traes_4DS_86CE18C61, Traes_2AL_D1A266D6F, Traes_4DL_BAFFF6E71,
TRAES3BF060800020CFD_g, Traes_4BL_7CFBDAD7B, Traes_2BS_539B0CDFE, TRAES3BF063200010CFD_TG, Traes_7BL_568959636, Traes_4BL_D47A234C9, Traes_3AL_9654E9178, Traes_5DL_60D878F95, Traes_4DL_C778A2C6B, Traes_6BS_DFDE99681, Traes_5DL_A2F035707, Traes_2AS_26774127B, Traes_2DL_044186A26, Traes_6BL_F9B204152, Traes_5DL_1BD903719, Traes_2BS_3F2EDD7AB, Traes_1AL_AD33CD5F6, Traes_7DL_8715EA9EA, Traes_2DL_A951E213C, Traes_6DS_174B3738E, Traes_4AL_D9FFAAA1A, Traes_5DL_146510FC6, Traes_4DL_F0BE36C9D, EPlTAEG00000010019, Traes_7DL_B176F9FBC,
Traes_1AL_6302293E4, Traes_2AS_36A0A056A, Traes_4AL_950BBBFA8, Traes_2AL_8DD050D52, Traes_1DL_7717523DF, Traes_3DL_1652E03C0, TRAES3BF053000030CFD_g, Traes_2AL_531047CF9, Traes_7DL_2F59711E6, Traes_7AS_A8ACF02B1, Traes_6DL_F2CADEFF6, Traes_7DS_022563CD0, Traes_2AL_CB96D1CB1, Traes_6DL_C12E32A60, Traes_6AS_2B6BE4B40, TRAES3BF007300170CFD_g, Traes_7BS_F44A273F8, Traes_1BS_B1B8D51BE, TRAES3BF012800040CFD_g, Traes_2AL_1F06B7AB4, Traes_5BL_1A71DA9BD, Traes_2BL_0CE3CCA55, Traes_7AS_582E3076D, Traes_3AS_A1DE4ED64, Traes_3DL_0EF508307,
Traes_6AL_64BAE3CE7, Traes_1DS_665A5B1DD, Traes_4AL_F5534777D, Traes_5BL_69AC73C49, Traes_7BL_ECBE73C63, Traes_4BL_583FB9B6A, Traes_1AS_C9FF7774B, Traes_5AS_F5534777D1, EPlTAEG00000007822, Traes_4AL_B616E1A74, Traes_7AS_3F398FC29, Traes_1BS_8F2734114, Traes_4DS_32347CB64, Traes_2AL_7214EC058, Traes_5DL_9425B1DC1, Traes_4DL_87FDF914B, EPlTAEG00000001053, Traes_3AS_8821428F8, Traes_1AL_4C55714D9, Traes_5BS_E2116F66A, Traes_4DL_16530EFC7, Traes_7AS_D9B593CAF, Traes_2DL_BAC674E70, TRAES3BF082100040CFD_g, Traes_2AS_F55243E0C,
Traes_7DL_613F5240E, Traes_1AL_94E56D1201, Traes_1BL_C48AD92E6, Traes_6DL_90CA61E04, Traes_2BS_3E10736A3, Traes_7BL_661B177B5, TRAES3BF044200050CFD_TG, Traes_7AL_82F2A1CD5, Traes_7AL_AEC178775, TRAES3BF091400040CFD_g, Traes_5AS_FFF407CC6, Traes_5DL_FBB295249, Traes_6AS_A8ACF02B1, EPlTAEG00000003758, Traes_4DL_B02F1227D, Traes_4AL_26308ED6D, Traes_4DS_707E999B4, Traes_6AS_658FD4BB5, Traes_1BL_488EB8124, Traes_4DL_5205C6B80, Traes_1BL_B7C41EBAD, Traes_2BL_9DF207AF9, Traes_4AL_BB0430599, Traes_5BL_8538D0FA7, Traes_4BS_DDDD362D5,
Traes_5BL_0B62C53C5, Traes_2DS_832C9A739, Traes_6DL_6CE682354, Traes_2BL_2F1F4D5B8, Traes_5DL_A0466E751, Traes_4AL_8B67440A2, Traes_5BS_3EF605D3A, Traes_7DL_20EC9096A, Traes_2DS_3C2330209, Traes_4AL_BD2E1734E, Traes_5DL_D0E16F980, Traes_5DL_BC56DA92E, Traes_6AL_3366820511, Traes_5AL_29A23B5D9, Traes_5BL_CE8B75509, EPlTAEG00000000624, Traes_2AL_FC063DCDD, Traes_5AL_64120ED6B, EPlTAEG00000004450, TRAES3BF008800020CFD_g, Traes_6AL_2C6471F13, Traes_6DL_0EF508307, Traes_3AL_D6C22440B, Traes_5DL_81A859497, Traes_2BS_0AF61748C,
Traes_5BL_04A75061D, Traes_7DS_4B2BABD7C, Traes_7BS_7D0156CE4, Traes_1AS_5E8BF35BC, Traes_1DS_73EA448D9, Traes_1BL_1D865A8CC, TRAES3BF113200100CFD_g, TRAES3BF151600050CFD_g, Traes_7AS_B406A98B1, Traes_1BS_2D398F215, Traes_2DL_9A5596BB0, Traes_4DS_6F0D8367C, Traes_7AS_A36F1C962, Traes_3DL_5B84D3373, Traes_1BL_FAF0D3449, Traes_7DL_3547B7B9A, Traes_1AS_3264B32DD, Traes_4AS_8398CBD3E, Traes_4BS_EE827E0AE, Traes_3AL_ADEEAF36F, Traes_3DL_DF44499A61, Traes_3AS_7D9D9AC60, Traes_6DL_2C4C7176F, Traes_5BL_19692FE2F, Traes_2BL_8E669EFE8,
Traes_5AL_2801ED4FE, Traes_6AL_70042AA23, Traes_1DS_D00250490, Traes_2DS_5A3F1D448, Traes_2BL_C8AFE426E, EPlTAEG00000001795, Traes_2DS_90621ECF4, Traes_7BS_8CFF07D9F, Traes_5BL_ADBD75279, Traes_4DS_543B7D1A8, Traes_2AL_97E733770, Traes_2BL_896681F33, Traes_2AL_A296CFC08, Traes_2DS_E3F28F0A9, Traes_4AL_64C5A9749, Traes_1BS_02553343F, Traes_2BL_BFD7A44F3, Traes_3AL_60ACCC6B3, TRAES3BF106100010CFD_g, TRAES3BF015600050CFD_g, Traes_1BL_B15E6DF46, Traes_6AS_6319EDE3D, Traes_1BL_C269F7B04, TRAES3BF053500140CFD_g, Traes_2DL_8E6F2EB561,
Traes_1BL_C85DDD48D, Traes_1AL_8D85AD8E7, Traes_2AL_849E6389A, Traes_4BS_7F4A03E80, Traes_6BS_FA680DDA0, Traes_6BS_54B2B1260, Traes_2AL_CA6891483, Traes_5DL_CAF367F21, Traes_4DS_03EA4A9DF, Traes_6DL_961C48C54, Traes_1BS_D837C1ADC, TRAES3BF067800010CFD_TG, Traes_7BS_20BB970B7, Traes_6AL_BC90E95BB, Traes_7DS_FAF0D3449, Traes_1AL_FAF728A35, Traes_7BS_7C0E94DFE, Traes_2AS_3BA916807, TRAES3BF091200050CFD_g, Traes_6AS_5133A3E43, Traes_7AS_FAC84FE90, Traes_3AS_FFD1E6999, Traes_4BL_71E848DCE, Traes_6BL_EE440057B, Traes_7DS_7B303CBAF,
Traes_4BS_382B98EB8, Traes_4DL_5E79CC79C, Traes_4AS_D66D1E74F, Traes_7DL_4169F4782, Traes_6AS_C7D8A86571, Traes_5BL_6C0D2B9B1, Traes_2AL_A85313383, Traes_2AS_01BF89DD2, TRAES3BF274800010CFD_g, TRAES3BF116100010CFD_g, TRAES3BF007400060CFD_g, Traes_4DL_8322FF56B, Traes_4AS_F799644D9, Traes_4DL_D0A1423D9, Traes_4AL_83D4C0825, Traes_7BS_0015AA50B, EPlTAEG00000001867, Traes_6DL_25C0F3FA3, Traes_6AL_279FFF8B0, EPlTAEG00000001231, Traes_2DS_F467ADBE7, Traes_2DS_5A96C7B53, Traes_7AS_D0F09DDA6, Traes_3AS_8FD53F26F, Traes_4DL_EF0269A82,
Traes_2DL_3289BE417, TRAES3BF117100040CFD_g, Traes_4BL_623FE3AA7, Traes_7DS_58D823190, TRAES3BF038300110CFD_g, Traes_1AL_EEF9D88DA, Traes_1BL_328EBD6B0, Traes_5DS_01D241425, TRAES3BF077900050CFD_g, Traes_2AL_673CA8FB2, Traes_1AL_BA0213DE3, TRAES3BF053100370CFD_g, Traes_7BS_6DED82A92, Traes_1BS_FAF0D3449, TRAES3BF275200040CFD_g, TRAES3BF018700010CFD_g, Traes_1AL_FC50A1181, Traes_2DS_8AD420ED4, Traes_7BS_DF4C76175, Traes_6AL_6378F9D26, TRAES3BF091300100CFD_g, Traes_7BL_E8D5F3A5E, EPlTAEG00000004616, Traes_4AS_8610A0310, Traes_7BL_55292F6D5,
Traes_4AL_8A16D0A1E, Traes_7DL_C104E3D30, TRAES3BF010200030CFD_g, Traes_4BS_F4EF6282B, Traes_4DL_6104363D7, Traes_1BL_05216DD49, Traes_1BL_508896426, Traes_2DL_10579A99E, Traes_2BS_A577D7F43, TRAES3BF049600020CFD_g, Traes_4BS_79DBEF959, Traes_2BS_584CC2068, Traes_2AS_A827453CD, TRAES3BF053500040CFD_g, Traes_1DS_70BE14BCA, Traes_5BL_282590D7D, TRAES3BF045500230CFD_g, Traes_7AS_7232546E1, Traes_7BL_0B93712ED, Traes_2DS_56A6B5A6E, EPlTAEG00000001419, TRAES3BF069600100CFD_g, Traes_7DS_757EFF05F, Traes_4AS_1796AD49F, Traes_2AS_0D83C87D3
